Pyruvate metabolism in Roseovarius atlanticus R12B
Subsystem of EMBL GEMs Roseovarius atlanticus R12B, a genome-scale metabolic model of Roseovarius atlanticus R12B. It holds 10 reactions and 11 genes.
The model file names no subsystems; reactions are grouped by the subsystem or pathway that their identifiers have in BiGG, VMH, KEGG or MetaCyc, so a group may be only a fragment of its pathway.

1. Acetate kinase, EC 2.7.2.15
   Acetate + ATP <=> Acetyl phosphate + ADP  (cytosol)
   Genes: WP_057791417.1

2. Phosphotransacetylase, EC 2.3.1.8
   Acetyl-CoA + Phosphate <=> Acetyl phosphate + CoA  (cytosol)
   Genes: WP_057791415.1

3. Acetyl-CoA synthetase, EC 6.2.1.1
   Acetate + ATP + CoA => Acetyl-CoA + AMP + Diphosphate  (cytosol)
   Genes: WP_057789920.1 or WP_057796870.1 or (WP_057789920.1 and WP_057795301.1)

4. Acetaldehyde dehydrogenase (acetylating), EC 1.2.1.10
   Acetaldehyde + CoA + NAD+ <=> Acetyl-CoA + H+ + NADH  (cytosol)
   Genes: WP_057794846.1

5. Acetaldehyde dehydrogenase
   Acetyl-CoA + 2 H+ + 2 NADH => CoA + Ethanol + 2 NAD+  (cytosol)
   Genes: WP_057794846.1

6. Alcohol dehydrogenase (ethanol), EC 1.1.1.71
   Ethanol + NAD+ <=> Acetaldehyde + H+ + NADH  (cytosol)
   Genes: WP_057789660.1 or WP_057790510.1 or WP_057794846.1 or WP_057796055.1 or WP_057796957.1

7. Alcohol dehydrogenase  reverse rxn  acetaldehyde   ethanol, EC 1.1.1.71
   Acetaldehyde + H+ + NADH => Ethanol + NAD+  (cytosol)
   Genes: WP_057794846.1 or WP_057796957.1

8. Lactate racemase, EC 5.1.2.1
   L-Lactate <=> D-Lactate  (cytosol)

9. D-Lactaldehyde NAD+ oxidoreductase (glutathione-formylating)
   Reduced glutathione + D-Lactaldehyde + NAD+ <=> H+ + (R)-S-Lactoylglutathione + NADH  (cytosol)
   Genes: WP_057796055.1

10. Pyruvate decarboxylase, EC 4.1.1.1
   H+ + Pyruvate => Acetaldehyde + CO2  (cytosol)
   Genes: WP_057795932.1